alpha-Linolenic acid metabolism - Vibrio metoecus
KEGG pathway vmt00592
Organism: Vibrio metoecus (Prokaryotes > Bacteria > other Gammaproteobacteria > Vibrio)
Genes are placed on KEGG's reference pathway by orthology. The organism may not use every step.
Class: Metabolism > Lipid metabolism

[Reactions]
  3-Oxo-OPC8-CoA => OPC6-CoA. OPC6-CoA + Acetyl-CoA <=> CoA + 3-Oxo-OPC8-CoA (R07891, EC 2.3.1.16). Catalysed by acetyl-CoA acyltransferase: fadI (QYQ96_08810), fadA (QYQ96_13065).
  3-Oxo-OPC6-CoA => OPC4-CoA. OPC4-CoA + Acetyl-CoA <=> CoA + 3-Oxo-OPC6-CoA (R07895, EC 2.3.1.16). Catalysed by acetyl-CoA acyltransferase: fadI, fadA.
  3-Oxo-OPC4-CoA => (+)-7-Isojasmonic acid CoA. (+)-7-Isojasmonic acid CoA + Acetyl-CoA <=> CoA + 3-Oxo-OPC4-CoA (R07899, EC 2.3.1.16). Catalysed by acetyl-CoA acyltransferase: fadI, fadA.
